MapMan bin: Protein homeostasis > ubiquitin-proteasome system > membrane-associated protein degradation > ER-associated protein degradation (ERAD) > substrate extraction > substrate-to-CDC48 bridging factor (PUX1)
Species: Schrenkiella parvula
Database: MapMan bin assignment (PLAZA 5.0)
Identifier: 19.2.4.2.2.1
Parent bin: Protein homeostasis > ubiquitin-proteasome system > membrane-associated protein degradation > ER-associated protein degradation (ERAD) > substrate extraction

Genes assigned to this bin (1):
- Sp2g16470
